A KEGG organism pathway
Organism: Laceyella sacchari (Prokaryotes > Bacteria > Bacilli > Laceyella)
Projected from a reference pathway through KEGG orthologs, so not all of it need apply to this organism.

[Reaction sequence 1 (genes listed for only part of it)]
(1) Pyruvate => (R)-2-Methylmalate. Reaction R07399. No gene is listed for this step.
(2) (R)-2-Methylmalate <=> 2-Methylmaleate. (R)-2-Methylmalate <=> 2-Methylmaleate + H2O (R03896, EC 4.2.1.35). Catalysed by 3-isopropylmalate/(R)-2-methylmalate dehydratase large subunit: leuC (C1X05_06235); 3-isopropylmalate/(R)-2-methylmalate dehydratase small subunit: leuD (C1X05_06240).
(3) 2-Methylmaleate <=> D-erythro-3-Methylmalate. 2-Methylmaleate + H2O <=> D-erythro-3-Methylmalate (R03898, EC 4.2.1.35). Catalysed by 3-isopropylmalate/(R)-2-methylmalate dehydratase large subunit: leuC; 3-isopropylmalate/(R)-2-methylmalate dehydratase small subunit: leuD.
(4) D-erythro-3-Methylmalate <=> 2-Oxobutanoate. 2-Oxobutanoate + CO2 + NADH + H+ <=> D-erythro-3-Methylmalate + NAD+ (R00994, EC 1.1.1.85). Catalysed by 3-isopropylmalate dehydrogenase: leuB (C1X05_06230).

[Further reactions]
- Pyruvate => Parapyruvate. Parapyruvate <=> 2 Pyruvate (R00008, EC 4.1.3.17). Catalysed by 4-hydroxy-4-methyl-2-oxoglutarate aldolase: C1X05_03925.
- Pyruvate => (S)-2-Acetolactate. (S)-2-Acetolactate + CO2 <=> 2 Pyruvate (R00226, EC 2.2.1.6). Catalysed by acetolactate synthase I/II/III large subunit: ilvB (C1X05_10200); acetolactate synthase I/III small subunit: ilvN (C1X05_10195).
- Itaconate <=> Itaconyl-CoA. ATP + Itaconate + CoA <=> ADP + Orthophosphate + Itaconyl-CoA (R02404, EC 6.2.1.5). Catalysed by succinyl-CoA synthetase alpha subunit: C1X05_10335; succinyl-CoA synthetase beta subunit: C1X05_10340.

Name of this pathway: C5-Branched dibasic acid metabolism - Laceyella sacchari
KEGG pathway lfb00660
Class: Metabolism > Carbohydrate metabolism
